Cell wall organisation > pectin > modification and degradation > polygalacturonase activities > polygalacturonase (PGX1)
Sorghum bicolor, MapMan bin assignment (PLAZA 5.0)

Identifier: 21.3.5.1.3
Parent bin: Cell wall organisation > pectin > modification and degradation > polygalacturonase activities

Genes assigned to this bin (3):
- LOC8078587 (polygalacturonase At1g48100)
- LOC8054932 (polygalacturonase At1g48100)
- LOC8064720 (polygalacturonase At1g48100)
